# Shigellosis - Klebsiella quasipneumoniae
KEGG pathway kqu05131
Organism: Klebsiella quasipneumoniae (Prokaryotes > Bacteria > Enterobacteria > Klebsiella)
Derived from the reference map by orthology, which does not show that the pathway is active here.
Class: Human Diseases > Infectious disease: bacterial

[Genes]
* AVR78_00235: ferrous iron transporter B [K07345]
* fimA (AVR78_00300): type-1 fimbrial protein subunit A [K07345]
* AVR78_06615: type 1 fimbrial protein [K07345]
* fimA (AVR78_09690): type-1 fimbrial protein subunit A [K07345]
* AVR78_24685: fimbrial protein [K07345]
* AVR78_24710: fimbrial protein [K07345]
* AVR78_26860: ferrous iron transporter B [K07345]
